Hydrogen sulfide biosynthesis in Metabacillus litoralis

Class: Sulfur metabolism. Proteins placed by automatic annotation (unreviewed entries).

Sub-pathway: sulfite from sulfate
Step 1 of 3: sulfate adenylyltransferase (EC 2.7.7.4). Genes: sat (A6K24_09790, A0A179SNX5), sat (A6K24_25160, A0A179STM8), sat (FS935_06460, A0A5C6W3U2)
  sulfate + ATP + H(+) = adenosine 5'-phosphosulfate + diphosphate [RHEA:18133]
Step 2 of 3: adenylyl-sulfate kinase (EC 2.7.1.25). Genes: cysC (A6K24_09785, A0A179SPV6), cysC (A6K24_25155, A0A179SS91), cysC (FS935_06455, A0A5C6W820)
  adenosine 5'-phosphosulfate + ATP = 3'-phosphoadenylyl sulfate + ADP + H(+) [RHEA:24152]

Sub-pathway: hydrogen sulfide from sulfite (NADPH route)
Step 1 of 1: assimilatory sulfite reductase (NADPH) (EC 1.8.1.2). Genes: cysI (A6K24_02915, A0A179T8I5), cysI (FS935_01980, A0A5C6W4X2)
  hydrogen sulfide + 3 NADP(+) + 3 H2O = sulfite + 3 NADPH + 4 H(+) [RHEA:13801]
